Arginine and proline metabolism - Oxynema aestuarii
KEGG pathway oxy00330
Organism: Oxynema aestuarii (Prokaryotes > Bacteria > Cyanobacteriota > Oxynema)
Derived from the reference map by orthology, which does not show that the pathway is active here.
Class: Metabolism > Amino acid metabolism

[Polyamine biosynthesis, arginine => agmatine => putrescine => spermidine (module M00133, complete in this genome)]
Step 1: L-Arginine => Agmatine. L-Arginine <=> Agmatine + CO2 (R00566, EC 4.1.1.19). Catalysed by arginine decarboxylase: speA (HCG48_10260).
Step 2: Agmatine => Putrescine. Agmatine + H2O <=> Putrescine + Urea (R01157, EC 3.5.3.11). Catalysed by agmatinase: speB (HCG48_12495).
Step 3: New starting compound: S-Adenosyl-L-methionine => S-Adenosylmethioninamine. S-Adenosyl-L-methionine + H+ <=> S-Adenosylmethioninamine + CO2 (R00178, EC 4.1.1.50). Catalysed by S-adenosylmethionine decarboxylase: speD (HCG48_03635).
Step 4: S-Adenosylmethioninamine + Putrescine => Spermidine. S-Adenosylmethioninamine + Putrescine <=> 5'-Methylthioadenosine + Spermidine (R01920, EC 2.5.1.16). Catalysed by spermidine synthase: HCG48_05755.

[Proline biosynthesis, glutamate => proline (module M00015, complete in this genome)]
Step 1: L-Glutamate => L-Glutamyl 5-phosphate. ATP + L-Glutamate <=> ADP + L-Glutamyl 5-phosphate (R00239, EC 2.7.2.11). Catalysed by glutamate 5-kinase: proB (HCG48_10110).
Step 2: L-Glutamyl 5-phosphate => L-Glutamate 5-semialdehyde. L-Glutamate 5-semialdehyde + Orthophosphate + NADP+ <=> L-Glutamyl 5-phosphate + NADPH + H+ (R03313, EC 1.2.1.41). Catalysed by glutamate-5-semialdehyde dehydrogenase: HCG48_05780, HCG48_18500.
Step 3: L-Glutamate 5-semialdehyde <=> (S)-1-Pyrroline-5-carboxylate. L-Glutamate 5-semialdehyde <=> (S)-1-Pyrroline-5-carboxylate + H2O (R03314). Non-enzymatic.
Step 4: (S)-1-Pyrroline-5-carboxylate <=> L-Proline. L-Proline + NADP+ <=> (S)-1-Pyrroline-5-carboxylate + NADPH + H+ (R01251, EC 1.5.1.2). Catalysed by pyrroline-5-carboxylate reductase: proC (HCG48_02915).

[Proline degradation, proline => glutamate (module M00970, complete in this genome)]
Step 1: L-Proline => (S)-1-Pyrroline-5-carboxylate. L-Proline + Quinone <=> (S)-1-Pyrroline-5-carboxylate + Hydroquinone (R01253, EC 1.5.5.2). Catalysed by RHH-type transcriptional regulator, proline utilization regulon repressor / proline dehydrogenase / delta 1-pyrroline-5-carboxylate dehydrogenase: pruA (HCG48_14740).
Step 2: (S)-1-Pyrroline-5-carboxylate <=> L-Glutamate 5-semialdehyde. L-Glutamate 5-semialdehyde <=> (S)-1-Pyrroline-5-carboxylate + H2O (R03314). Non-enzymatic.
Step 3: L-Glutamate 5-semialdehyde => L-Glutamate. L-Glutamate 5-semialdehyde + NADP+ + H2O <=> L-Glutamate + NADPH + H+ (R13148, EC 1.2.1.88). Catalysed by RHH-type transcriptional regulator, proline utilization regulon repressor / proline dehydrogenase / delta 1-pyrroline-5-carboxylate dehydrogenase: pruA.

[Further reactions]
  N4-Acetylaminobutanal => 4-Acetamidobutanoate. N4-Acetylaminobutanal + NAD+ + H2O <=> 4-Acetamidobutanoate + NADH + H+ (R05050, EC 1.2.1.3). Catalysed by aldehyde dehydrogenase (NAD+): HCG48_01405.
  (S)-1-Pyrroline-5-carboxylate <=> L-Proline. L-Proline + NAD+ <=> (S)-1-Pyrroline-5-carboxylate + NADH + H+ (R01248, EC 1.5.1.2). Catalysed by pyrroline-5-carboxylate reductase: proC.
  L-Arginine => L-Ornithine. L-Arginine + 2 H2O <=> L-Ornithine + CO2 + 2 Ammonia (R13308, EC 3.5.3.27). Catalysed by arginine dihydrolase / ornithine cyclodeaminase: HCG48_06535.
  4-Guanidinobutanamide => 4-Guanidinobutanoate. 4-Guanidinobutanamide + H2O <=> 4-Guanidinobutanoate + Ammonia (R03180, EC 3.5.1.4). Catalysed by amidase: HCG48_07345.
  Agmatine => N-Carbamoylputrescine. Agmatine + H2O <=> N-Carbamoylputrescine + Ammonia (R01416, EC 3.5.3.12). Catalysed by agmatine deiminase: HCG48_22030.
  N-Carbamoylputrescine => Putrescine. N-Carbamoylputrescine + H2O <=> Putrescine + CO2 + Ammonia (R01152, EC 3.5.1.53). Catalysed by N-carbamoylputrescine amidase: aguB (HCG48_22025).
  4-Aminobutyraldehyde => 4-Aminobutanoate. 4-Aminobutyraldehyde + NADP+ + H2O <=> 4-Aminobutanoate + NADPH + H+ (R01986, EC 1.2.1.3). Catalysed by aldehyde dehydrogenase (NAD+): HCG48_01405.
  4-Aminobutyraldehyde => 4-Aminobutanoate. 4-Aminobutyraldehyde + NAD+ + H2O <=> 4-Aminobutanoate + NADH + H+ (R02549, EC 1.2.1.3). Catalysed by aldehyde dehydrogenase (NAD+): HCG48_01405.
  Creatinine <=> Creatine. Creatinine + H2O <=> Creatine (R01884, EC 3.5.2.10). Catalysed by creatinine amidohydrolase: HCG48_02295, HCG48_05205.
  Creatinine => N-Methylhydantoin. Creatinine + H2O <=> N-Methylhydantoin + Ammonia (R02922, EC 3.5.4.21). Catalysed by cytosine/creatinine deaminase: codA (HCG48_21825).
  L-Glutamate 5-semialdehyde => L-Glutamate. L-Glutamate 5-semialdehyde + NAD+ + H2O <=> L-Glutamate + NADH + H+ (R00245, EC 1.2.1.88). Catalysed by RHH-type transcriptional regulator, proline utilization regulon repressor / proline dehydrogenase / delta 1-pyrroline-5-carboxylate dehydrogenase: pruA.
  (S)-1-Pyrroline-5-carboxylate => L-Glutamate. (S)-1-Pyrroline-5-carboxylate + NAD+ + 2 H2O <=> L-Glutamate + NADH + H+ (R00707, EC 1.2.1.88). Catalysed by RHH-type transcriptional regulator, proline utilization regulon repressor / proline dehydrogenase / delta 1-pyrroline-5-carboxylate dehydrogenase: pruA.
  L-1-Pyrroline-3-hydroxy-5-carboxylate => Hydroxyproline. Hydroxyproline + NAD+ <=> L-1-Pyrroline-3-hydroxy-5-carboxylate + NADH + H+ (R03291, EC 1.5.1.2). Catalysed by pyrroline-5-carboxylate reductase: proC.
  L-1-Pyrroline-3-hydroxy-5-carboxylate => Hydroxyproline. Hydroxyproline + NADP+ <=> L-1-Pyrroline-3-hydroxy-5-carboxylate + NADPH + H+ (R03293, EC 1.5.1.2). Catalysed by pyrroline-5-carboxylate reductase: proC.
  L-4-Hydroxyglutamate semialdehyde => L-erythro-4-Hydroxyglutamate. L-erythro-4-Hydroxyglutamate + NADH + H+ <=> L-4-Hydroxyglutamate semialdehyde + NAD+ + H2O (R05051, EC 1.2.1.88). Catalysed by RHH-type transcriptional regulator, proline utilization regulon repressor / proline dehydrogenase / delta 1-pyrroline-5-carboxylate dehydrogenase: pruA.
  L-erythro-4-Hydroxyglutamate => (4R)-4-Hydroxy-2-oxoglutarate. L-erythro-4-Hydroxyglutamate + 2-Oxoglutarate <=> (4R)-4-Hydroxy-2-oxoglutarate + L-Glutamate (R05052, EC 2.6.1.1). Catalysed by aspartate aminotransferase: HCG48_08350.
  L-1-Pyrroline-3-hydroxy-5-carboxylate => L-erythro-4-Hydroxyglutamate. L-1-Pyrroline-3-hydroxy-5-carboxylate + NAD+ + 2 H2O <=> L-erythro-4-Hydroxyglutamate + NADH + H+ (R04444, EC 1.2.1.88). Catalysed by RHH-type transcriptional regulator, proline utilization regulon repressor / proline dehydrogenase / delta 1-pyrroline-5-carboxylate dehydrogenase: pruA.
  L-1-Pyrroline-3-hydroxy-5-carboxylate => L-erythro-4-Hydroxyglutamate. L-1-Pyrroline-3-hydroxy-5-carboxylate + NADP+ + 2 H2O <=> L-erythro-4-Hydroxyglutamate + NADPH + H+ (R04445, EC 1.2.1.88). Catalysed by RHH-type transcriptional regulator, proline utilization regulon repressor / proline dehydrogenase / delta 1-pyrroline-5-carboxylate dehydrogenase: pruA.
  L-Ornithine <=> L-Proline. L-Ornithine <=> L-Proline + Ammonia (R00671, EC 4.3.1.12). Catalysed by arginine dihydrolase / ornithine cyclodeaminase: HCG48_06535.

[Modules complete in this genome]
  Polyamine biosynthesis, arginine => agmatine => putrescine => spermidine (M00133)
  Proline biosynthesis, glutamate => proline (M00015)
  Proline degradation, proline => glutamate (M00970)
